Glycerophospholipid metabolism in Methanobrevibacter curvatus

Class: Membrane lipid metabolism. Proteins placed by automatic annotation (unreviewed entries).

Member: glycerol-3-phosphate dehydrogenase [NAD(P)(+)] (EC 1.1.1.94); glycerol-3-phosphate dehydrogenase (NAD(+)) (EC 1.1.1.8). Genes: gpsA (MBCUR_01720, A0A166DVI0)
  sn-glycerol 3-phosphate + NAD(+) = dihydroxyacetone phosphate + NADH + H(+) [RHEA:11092]
  sn-glycerol 3-phosphate + NADP(+) = dihydroxyacetone phosphate + NADPH + H(+) [RHEA:11096]
Member: geranylgeranylglycerol-phosphate geranylgeranyltransferase (EC 2.5.1.42). Genes: cyoE (MBCUR_13810, A0A166A4S0)
  sn-3-O-(geranylgeranyl)glycerol 1-phosphate + (2E,6E,10E)-geranylgeranyl diphosphate = 2,3-bis-O-(geranylgeranyl)-sn-glycerol 1-phosphate + diphosphate [RHEA:18109]
Member: sn-glycerol-1-phosphate dehydrogenase (EC 1.1.1.261). Genes: egsA (MBCUR_06530, A0A166C1K1)
  sn-glycerol 1-phosphate + NAD(+) = dihydroxyacetone phosphate + NADH + H(+) [RHEA:21412]
  sn-glycerol 1-phosphate + NADP(+) = dihydroxyacetone phosphate + NADPH + H(+) [RHEA:21416]
Member: phosphoglycerol geranylgeranyltransferase (EC 2.5.1.41). Genes: pcrB (MBCUR_01150, A0A166DZN3)
  sn-glycerol 1-phosphate + (2E,6E,10E)-geranylgeranyl diphosphate = sn-3-O-(geranylgeranyl)glycerol 1-phosphate + diphosphate [RHEA:23404]
Member. Genes: MBCUR_12180 (A0A166AGN5)
  a 2,3-bis-O-phytanyl-sn-glycerol 1-phospholipid + 8 A = a 2,3-bis-O-(geranylgeranyl)-sn-glycerol 1-phospholipid + 8 AH2 [RHEA:64376]
  CDP-2,3-bis-O-(geranylgeranyl)-sn-glycerol + 8 AH2 = CDP-2,3-bis-O-(phytanyl)-sn-glycerol + 8 A [RHEA:84207]
  archaetidylserine + 8 AH2 = 2,3-bis-O-phytanyl-sn-glycero-3-phospho-L-serine + 8 A [RHEA:84215]
  2,3-bis-O-(phytanyl)-sn-glycerol 1-phosphate + 8 A = 2,3-bis-O-(geranylgeranyl)-sn-glycerol 1-phosphate + 8 AH2 [RHEA:64368]
